FMN biosynthesis in Stutzerimonas degradans

Class: Cofactor biosynthesis. Proteins placed by automatic annotation (unreviewed entries).

Sub-pathway: FMN from riboflavin (ATP route)
Step 1 of 1: riboflavin kinase (EC 2.7.1.26); FAD synthase (EC 2.7.7.2). Genes: CXK95_03700 (A0A8E2QGQ6)
  riboflavin + ATP = FMN + ADP + H(+) [RHEA:14357]
  FMN + ATP + H(+) = FAD + diphosphate [RHEA:17237]
